Pathway: Ribosome - Lactobacillus jensenii
KEGG pathway lje03010
Organism: Lactobacillus jensenii (Prokaryotes > Bacteria > Bacilli > Lactobacillus)
The steps and any description are KEGG's general ones. This genome's genes are matched to them by orthology.
Class: Genetic Information Processing > Translation

Genes
BUE77_05465: 30S ribosomal protein S1 [K02945]
BUE77_03860: 30S ribosomal protein S2 [K02967]
BUE77_01900: 30S ribosomal protein S3 [K02982]
BUE77_05965: 30S ribosomal protein S4 [K02986]
BUE77_01955: 30S ribosomal protein S5 [K02988]
BUE77_00785: 30S ribosomal protein S6 [K02990]
BUE77_01850: 30S ribosomal protein S7 [K02992]
BUE77_01940: 30S ribosomal protein S8 [K02994]
BUE77_02035: 30S ribosomal protein S9 [K02996]
BUE77_01865: 30S ribosomal protein S10 [K02946]
BUE77_01995: 30S ribosomal protein S11 [K02948]
BUE77_01845: 30S ribosomal protein S12 [K02950]
BUE77_01990: 30S ribosomal protein S13 [K02952]
rpsN (BUE77_01935): 30S ribosomal protein S14 [K02954]
BUE77_05670: 30S ribosomal protein S15 [K02956]
BUE77_03790: 30S ribosomal protein S16 [K02959]
BUE77_01915: 30S ribosomal protein S17 [K02961]
BUE77_00775: 30S ribosomal protein S18 [K02963]
BUE77_01890: 30S ribosomal protein S19 [K02965]
BUE77_05675: 30S ribosomal protein S20 [K02968]
BUE77_04305: 30S ribosomal protein S21 [K02970]
BUE77_02175: 50S ribosomal protein L1 [K02863]
BUE77_01885: 50S ribosomal protein L2 [K02886]
BUE77_01870: 50S ribosomal protein L3 [K02906]
BUE77_01875: 50S ribosomal protein L4 [K02926]
BUE77_01930: 50S ribosomal protein L5 [K02931]
BUE77_01945: 50S ribosomal protein L6 [K02933]
BUE77_02195: 50S ribosomal protein L7/L12 [K02935]
BUE77_00765: 50S ribosomal protein L9 [K02939]
BUE77_02190: 50S ribosomal protein L10 [K02864]
BUE77_02170: 50S ribosomal protein L11 [K02867]
BUE77_02030: 50S ribosomal protein L13 [K02871]
BUE77_01920: 50S ribosomal protein L14 [K02874]
BUE77_01965: 50S ribosomal protein L15 [K02876]
BUE77_01905: 50S ribosomal protein L16 [K02878]
BUE77_02005: 50S ribosomal protein L17 [K02879]
BUE77_01950: 50S ribosomal protein L18 [K02881]
BUE77_03805: 50S ribosomal protein L19 [K02884]
BUE77_06415: 50S ribosomal protein L20 [K02887]
BUE77_03575: 50S ribosomal protein L21 [K02888]
BUE77_01895: 50S ribosomal protein L22 [K02890]
BUE77_01880: 50S ribosomal protein L23 [K02892]
BUE77_01925: 50S ribosomal protein L24 [K02895]
BUE77_03580: 50S ribosomal protein L27 [K02899]
BUE77_03690: 50S ribosomal protein L28 [K02902]
BUE77_01910: 50S ribosomal protein L29 [K02904]
BUE77_01960: 50S ribosomal protein L30 [K02907]
BUE77_01670: 50S ribosomal protein L31 [K02909]
BUE77_05550: 50S ribosomal protein L32 [K02911]
BUE77_02155: 50S ribosomal protein L33 [K02913]
BUE77_05150: 50S ribosomal protein L33 [K02913]
BUE77_06290: 50S ribosomal protein L33 [K02913]
BUE77_00820: 50S ribosomal protein L34 [K02914]
BUE77_06420: 50S ribosomal protein L35 [K02916]
BUE77_01985: 50S ribosomal protein L36 [K02919]
BUE77_01190: 16S ribosomal RNA [K01977]
BUE77_07415: 16S ribosomal RNA [K01977]
BUE77_02485: 16S ribosomal RNA [K01977]
BUE77_06655: 16S ribosomal RNA [K01977]
BUE77_02500: 23S ribosomal RNA [K01980]
BUE77_01195: 23S ribosomal RNA [K01980]
BUE77_06650: 23S ribosomal RNA [K01980]
BUE77_07400: 23S ribosomal RNA [K01980]
rrf (BUE77_01200): 5S ribosomal RNA [K01985]
rrf (BUE77_07395): 5S ribosomal RNA [K01985]
rrf (BUE77_02505): 5S ribosomal RNA [K01985]
rrf (BUE77_06645): 5S ribosomal RNA [K01985]
